A KEGG organism pathway
Organism: Paenibacillus urinalis (Prokaryotes > Bacteria > Bacilli > Paenibacillus)
Projected from a reference pathway through KEGG orthologs, so not all of it need apply to this organism.

[Reaction sequence 1]
1. Acetyl-[acyl-carrier protein] + Malonyl-[acyl-carrier protein] => Acetoacetyl-[acp]. Acetyl-[acyl-carrier protein] + Malonyl-[acyl-carrier protein] <=> Acetoacetyl-[acp] + CO2 + Acyl-carrier protein (R04355, EC 2.3.1.179). Catalysed by 3-oxoacyl-[acyl-carrier-protein] synthase II: fabF (PUW25_09340).
2. Acetoacetyl-[acp] <=> (3R)-3-Hydroxybutanoyl-[acyl-carrier protein]. (3R)-3-Hydroxybutanoyl-[acyl-carrier protein] + NADP+ <=> Acetoacetyl-[acp] + NADPH + H+ (R04533, EC 1.1.1.100). Catalysed by 3-oxoacyl-[acyl-carrier protein] reductase: fabG (PUW25_09330), PUW25_09885, PUW25_12380, PUW25_13570.
3. (3R)-3-Hydroxybutanoyl-[acyl-carrier protein] <=> But-2-enoyl-[acyl-carrier protein]. (3R)-3-Hydroxybutanoyl-[acyl-carrier protein] <=> But-2-enoyl-[acyl-carrier protein] + H2O (R04428, EC 4.2.1.59). Catalysed by 3-hydroxyacyl-[acyl-carrier-protein] dehydratase: fabZ (PUW25_22800).
4. But-2-enoyl-[acyl-carrier protein] <=> Butyryl-[acp]. Butyryl-[acp] + NAD+ <=> But-2-enoyl-[acyl-carrier protein] + NADH + H+ (R04429, EC 1.3.1.9). Catalysed by enoyl-[acyl-carrier protein] reductase / trans-2-enoyl-CoA reductase (NAD+): PUW25_19435.
5. Butyryl-[acp] + Malonyl-[acyl-carrier protein] => 3-Oxohexanoyl-[acp]. Butyryl-[acp] + Malonyl-[acyl-carrier protein] <=> 3-Oxohexanoyl-[acp] + CO2 + Acyl-carrier protein (R04952, EC 2.3.1.179). Catalysed by 3-oxoacyl-[acyl-carrier-protein] synthase II: fabF.
6. 3-Oxohexanoyl-[acp] <=> (3R)-3-Hydroxyhexanoyl-[acyl-carrier protein]. (3R)-3-Hydroxyhexanoyl-[acyl-carrier protein] + NADP+ <=> 3-Oxohexanoyl-[acp] + NADPH + H+ (R04953, EC 1.1.1.100). Catalysed by 3-oxoacyl-[acyl-carrier protein] reductase: fabG, PUW25_09885, PUW25_12380, PUW25_13570.
7. (3R)-3-Hydroxyhexanoyl-[acyl-carrier protein] <=> trans-Hex-2-enoyl-[acp]. (3R)-3-Hydroxyhexanoyl-[acyl-carrier protein] <=> trans-Hex-2-enoyl-[acp] + H2O (R04954, EC 4.2.1.59). Catalysed by 3-hydroxyacyl-[acyl-carrier-protein] dehydratase: fabZ.
8. trans-Hex-2-enoyl-[acp] <=> Hexanoyl-[acp]. Hexanoyl-[acp] + NAD+ <=> trans-Hex-2-enoyl-[acp] + NADH + H+ (R04955, EC 1.3.1.9). Catalysed by enoyl-[acyl-carrier protein] reductase / trans-2-enoyl-CoA reductase (NAD+): PUW25_19435.
9. Hexanoyl-[acp] + Malonyl-[acyl-carrier protein] => 3-Oxooctanoyl-[acp]. Hexanoyl-[acp] + Malonyl-[acyl-carrier protein] <=> 3-Oxooctanoyl-[acp] + CO2 + Acyl-carrier protein (R04957, EC 2.3.1.179). Catalysed by 3-oxoacyl-[acyl-carrier-protein] synthase II: fabF.
10. 3-Oxooctanoyl-[acp] <=> (3R)-3-Hydroxyoctanoyl-[acyl-carrier protein]. (3R)-3-Hydroxyoctanoyl-[acyl-carrier protein] + NADP+ <=> 3-Oxooctanoyl-[acp] + NADPH + H+ (R04536, EC 1.1.1.100). Catalysed by 3-oxoacyl-[acyl-carrier protein] reductase: fabG, PUW25_09885, PUW25_12380, PUW25_13570.
11. (3R)-3-Hydroxyoctanoyl-[acyl-carrier protein] <=> trans-Oct-2-enoyl-[acp]. (3R)-3-Hydroxyoctanoyl-[acyl-carrier protein] <=> trans-Oct-2-enoyl-[acp] + H2O (R04537, EC 4.2.1.59). Catalysed by 3-hydroxyacyl-[acyl-carrier-protein] dehydratase: fabZ.
12. trans-Oct-2-enoyl-[acp] <=> Octanoyl-[acp]. Octanoyl-[acp] + NAD+ <=> trans-Oct-2-enoyl-[acp] + NADH + H+ (R04958, EC 1.3.1.9). Catalysed by enoyl-[acyl-carrier protein] reductase / trans-2-enoyl-CoA reductase (NAD+): PUW25_19435.
13. Octanoyl-[acp] + Malonyl-[acyl-carrier protein] => 3-Oxodecanoyl-[acp]. Octanoyl-[acp] + Malonyl-[acyl-carrier protein] <=> 3-Oxodecanoyl-[acp] + CO2 + Acyl-carrier protein (R04960, EC 2.3.1.179). Catalysed by 3-oxoacyl-[acyl-carrier-protein] synthase II: fabF.
14. 3-Oxodecanoyl-[acp] <=> (3R)-3-Hydroxydecanoyl-[acyl-carrier protein]. (3R)-3-Hydroxydecanoyl-[acyl-carrier protein] + NADP+ <=> 3-Oxodecanoyl-[acp] + NADPH (R04534, EC 1.1.1.100). Catalysed by 3-oxoacyl-[acyl-carrier protein] reductase: fabG, PUW25_09885, PUW25_12380, PUW25_13570.
15. (3R)-3-Hydroxydecanoyl-[acyl-carrier protein] <=> trans-Dec-2-enoyl-[acp]. (3R)-3-Hydroxydecanoyl-[acyl-carrier protein] <=> trans-Dec-2-enoyl-[acp] + H2O (R04535, EC 4.2.1.59). Catalysed by 3-hydroxyacyl-[acyl-carrier-protein] dehydratase: fabZ.
16. trans-Dec-2-enoyl-[acp] <=> Decanoyl-[acp]. Decanoyl-[acp] + NAD+ <=> trans-Dec-2-enoyl-[acp] + NADH + H+ (R04961, EC 1.3.1.9). Catalysed by enoyl-[acyl-carrier protein] reductase / trans-2-enoyl-CoA reductase (NAD+): PUW25_19435.
17. Decanoyl-[acp] + Malonyl-[acyl-carrier protein] => 3-Oxododecanoyl-[acp]. Decanoyl-[acp] + Malonyl-[acyl-carrier protein] <=> 3-Oxododecanoyl-[acp] + CO2 + Acyl-carrier protein (R04963, EC 2.3.1.179). Catalysed by 3-oxoacyl-[acyl-carrier-protein] synthase II: fabF.
18. 3-Oxododecanoyl-[acp] <=> (3R)-3-Hydroxydodecanoyl-[acyl-carrier protein]. (3R)-3-Hydroxydodecanoyl-[acyl-carrier protein] + NADP+ <=> 3-Oxododecanoyl-[acp] + NADPH + H+ (R04964, EC 1.1.1.100). Catalysed by 3-oxoacyl-[acyl-carrier protein] reductase: fabG, PUW25_09885, PUW25_12380, PUW25_13570.
19. (3R)-3-Hydroxydodecanoyl-[acyl-carrier protein] <=> trans-Dodec-2-enoyl-[acp]. (3R)-3-Hydroxydodecanoyl-[acyl-carrier protein] <=> trans-Dodec-2-enoyl-[acp] + H2O (R04965, EC 4.2.1.59). Catalysed by 3-hydroxyacyl-[acyl-carrier-protein] dehydratase: fabZ.
20. trans-Dodec-2-enoyl-[acp] <=> Dodecanoyl-[acyl-carrier protein]. Dodecanoyl-[acyl-carrier protein] + NAD+ <=> trans-Dodec-2-enoyl-[acp] + NADH + H+ (R04724, EC 1.3.1.9). Catalysed by enoyl-[acyl-carrier protein] reductase / trans-2-enoyl-CoA reductase (NAD+): PUW25_19435.
21. Dodecanoyl-[acyl-carrier protein] + Malonyl-[acyl-carrier protein] => 3-Oxotetradecanoyl-[acp]. Dodecanoyl-[acyl-carrier protein] + Malonyl-[acyl-carrier protein] <=> 3-Oxotetradecanoyl-[acp] + CO2 + Acyl-carrier protein (R04726, EC 2.3.1.179). Catalysed by 3-oxoacyl-[acyl-carrier-protein] synthase II: fabF.
22. 3-Oxotetradecanoyl-[acp] <=> (3R)-3-Hydroxytetradecanoyl-[acyl-carrier protein]. (3R)-3-Hydroxytetradecanoyl-[acyl-carrier protein] + NADP+ <=> 3-Oxotetradecanoyl-[acp] + NADPH + H+ (R04566, EC 1.1.1.100). Catalysed by 3-oxoacyl-[acyl-carrier protein] reductase: fabG, PUW25_09885, PUW25_12380, PUW25_13570.
23. (3R)-3-Hydroxytetradecanoyl-[acyl-carrier protein] <=> trans-Tetradec-2-enoyl-[acp]. (3R)-3-Hydroxytetradecanoyl-[acyl-carrier protein] <=> trans-Tetradec-2-enoyl-[acp] + H2O (R04568, EC 4.2.1.59). Catalysed by 3-hydroxyacyl-[acyl-carrier-protein] dehydratase: fabZ.
24. trans-Tetradec-2-enoyl-[acp] <=> Tetradecanoyl-[acp]. Tetradecanoyl-[acp] + NAD+ <=> trans-Tetradec-2-enoyl-[acp] + NADH + H+ (R04966, EC 1.3.1.9). Catalysed by enoyl-[acyl-carrier protein] reductase / trans-2-enoyl-CoA reductase (NAD+): PUW25_19435.
25. Tetradecanoyl-[acp] + Malonyl-[acyl-carrier protein] => 3-Oxohexadecanoyl-[acp]. Tetradecanoyl-[acp] + Malonyl-[acyl-carrier protein] <=> 3-Oxohexadecanoyl-[acp] + CO2 + Acyl-carrier protein (R04968, EC 2.3.1.179). Catalysed by 3-oxoacyl-[acyl-carrier-protein] synthase II: fabF.
26. 3-Oxohexadecanoyl-[acp] <=> (3R)-3-Hydroxypalmitoyl-[acyl-carrier protein]. (3R)-3-Hydroxypalmitoyl-[acyl-carrier protein] + NADP+ <=> 3-Oxohexadecanoyl-[acp] + NADPH + H+ (R04543, EC 1.1.1.100). Catalysed by 3-oxoacyl-[acyl-carrier protein] reductase: fabG, PUW25_09885, PUW25_12380, PUW25_13570.
27. (3R)-3-Hydroxypalmitoyl-[acyl-carrier protein] <=> trans-Hexadec-2-enoyl-[acp]. (3R)-3-Hydroxypalmitoyl-[acyl-carrier protein] <=> trans-Hexadec-2-enoyl-[acp] + H2O (R04544, EC 4.2.1.59). Catalysed by 3-hydroxyacyl-[acyl-carrier-protein] dehydratase: fabZ.
28. trans-Hexadec-2-enoyl-[acp] <=> Hexadecanoyl-[acp]. Hexadecanoyl-[acp] + NAD+ <=> trans-Hexadec-2-enoyl-[acp] + NADH + H+ (R04969, EC 1.3.1.9). Catalysed by enoyl-[acyl-carrier protein] reductase / trans-2-enoyl-CoA reductase (NAD+): PUW25_19435.

[Reaction sequence 2 (genes listed for only part of it)]
1. Acetyl-CoA <=> Malonyl-CoA. ATP + Acetyl-CoA + HCO3- <=> ADP + Orthophosphate + Malonyl-CoA (R00742, EC 6.4.1.2). Catalysed by acetyl-CoA carboxylase, biotin carboxylase subunit: accC (PUW25_17390); acetyl-CoA carboxylase carboxyl transferase subunit alpha: PUW25_08105; acetyl-CoA carboxylase carboxyl transferase subunit beta: accD (PUW25_08100); acetyl-CoA carboxylase biotin carboxyl carrier protein: accB (PUW25_17395).
2. Malonyl-CoA => Malonyl-[acyl-carrier protein]. Malonyl-CoA + Acyl-carrier protein <=> CoA + Malonyl-[acyl-carrier protein] (R01626, EC 2.3.1.39). Catalysed by [acyl-carrier-protein] S-malonyltransferase: fabD (PUW25_09325).
3. From the substrate of step 1: Acetyl-CoA => Acetyl-[acyl-carrier protein]. Reaction R01624. No gene is listed for this step.
4. Acetyl-[acyl-carrier protein] + Malonyl-[acyl-carrier protein] => Acetoacetyl-[acp]. Reaction R04355 (fabF), as in step 1 of reaction sequence 1.
  Alternative to steps 3-4: Acetyl-CoA + Malonyl-[acyl-carrier protein] => Acetoacetyl-[acp]. Acetyl-CoA + Malonyl-[acyl-carrier protein] <=> Acetoacetyl-[acp] + CoA + CO2 (R10707, EC 2.3.1.180). Catalysed by 3-oxoacyl-[acyl-carrier-protein] synthase III: PUW25_02115, PUW25_02140, PUW25_03160, PUW25_09320, PUW25_23345.

[Further reactions]
  Hexadecanoic acid => Palmitoyl-CoA. ATP + Hexadecanoic acid + CoA <=> AMP + Palmitoyl-CoA + Diphosphate (R01280, EC 6.2.1.3). Catalysed by long-chain-fatty-acid---CoA ligase: PUW25_11145.
  Acyl-[acyl-carrier protein] + Malonyl-[acyl-carrier protein] => 3-Oxoacyl-[acyl-carrier protein]. Acyl-[acyl-carrier protein] + Malonyl-[acyl-carrier protein] <=> 3-Oxoacyl-[acyl-carrier protein] + CO2 + Acyl-carrier protein (R02768, EC 2.3.1.179). Catalysed by 3-oxoacyl-[acyl-carrier-protein] synthase II: fabF.
  3-Oxoacyl-[acyl-carrier protein] <=> (3R)-3-Hydroxyacyl-[acyl-carrier protein]. (3R)-3-Hydroxyacyl-[acyl-carrier protein] + NADP+ <=> 3-Oxoacyl-[acyl-carrier protein] + NADPH + H+ (R02767, EC 1.1.1.100). Catalysed by 3-oxoacyl-[acyl-carrier protein] reductase: fabG, PUW25_09885, PUW25_12380, PUW25_13570.
  (3R)-3-Hydroxyacyl-[acyl-carrier protein] <=> trans-2,3-Dehydroacyl-[acyl-carrier protein]. (3R)-3-Hydroxyacyl-[acyl-carrier protein] <=> trans-2,3-Dehydroacyl-[acyl-carrier protein] + H2O (R10208, EC 4.2.1.59). Catalysed by 3-hydroxyacyl-[acyl-carrier-protein] dehydratase: fabZ.
  trans-2,3-Dehydroacyl-[acyl-carrier protein] <=> Acyl-[acyl-carrier protein]. Acyl-[acyl-carrier protein] + NAD+ <=> trans-2,3-Dehydroacyl-[acyl-carrier protein] + NADH + H+ (R01403, EC 1.3.1.9). Catalysed by enoyl-[acyl-carrier protein] reductase / trans-2-enoyl-CoA reductase (NAD+): PUW25_19435.
  Hexadecanoyl-[acp] + Malonyl-[acyl-carrier protein] => 3-Oxostearoyl-[acp]. Hexadecanoyl-[acp] + Malonyl-[acyl-carrier protein] <=> 3-Oxostearoyl-[acp] + Acyl-carrier protein + CO2 (R07762, EC 2.3.1.179). Catalysed by 3-oxoacyl-[acyl-carrier-protein] synthase II: fabF.
  3-Oxostearoyl-[acp] <=> (3R)-3-Hydroxyoctadecanoyl-[acyl-carrier protein]. 3-Oxostearoyl-[acp] + NADPH + H+ <=> (3R)-3-Hydroxyoctadecanoyl-[acyl-carrier protein] + NADP+ (R07763, EC 1.1.1.100). Catalysed by 3-oxoacyl-[acyl-carrier protein] reductase: fabG, PUW25_09885, PUW25_12380, PUW25_13570.
  (3R)-3-Hydroxyoctadecanoyl-[acyl-carrier protein] <=> (2E)-Octadecenoyl-[acp]. (3R)-3-Hydroxyoctadecanoyl-[acyl-carrier protein] <=> (2E)-Octadecenoyl-[acp] + H2O (R07764, EC 2.3.1.-, 4.2.1.-). Catalysed by 3-hydroxyacyl-[acyl-carrier-protein] dehydratase: fabZ.
  Long-chain fatty acid => Long-chain acyl-CoA. ATP + Long-chain fatty acid + CoA <=> AMP + Diphosphate + Long-chain acyl-CoA (R00390, EC 6.2.1.3). Catalysed by long-chain-fatty-acid---CoA ligase: PUW25_11145.

[Other genes on the map]
  PUW25_02130: phosphopantetheine-binding protein [K02078]
  acpP (PUW25_09335): acyl carrier protein [K02078]

[Compounds on the reference map, across all species]
Acetyl-CoA; Malonyl-CoA; Palmitoyl-CoA; Acyl-[acyl-carrier protein]; Acyl-carrier protein; Hexadecanoic acid; Malonate; Long-chain fatty acid; 3-Oxoacyl-[acyl-carrier protein]; trans-2,3-Dehydroacyl-[acyl-carrier protein]; (9Z)-Octadecenoic acid; Oleoyl-[acyl-carrier protein]; Malonyl-[acyl-carrier protein]; (3R)-3-Hydroxyacyl-[acyl-carrier protein]; Octadecanoic acid; Decanoic acid; Dodecanoic acid; Long-chain acyl-CoA; Acetyl-[acyl-carrier protein]; Octadecanoyl-[acyl-carrier protein]; cis-Dec-3-enoyl-[acp]; But-2-enoyl-[acyl-carrier protein]; (3R)-3-Hydroxybutanoyl-[acyl-carrier protein]; (3R)-3-Hydroxydecanoyl-[acyl-carrier protein]; (3R)-3-Hydroxyoctanoyl-[acyl-carrier protein]; (3R)-3-Hydroxypalmitoyl-[acyl-carrier protein]; (3R)-3-Hydroxytetradecanoyl-[acyl-carrier protein]; Dodecanoyl-[acyl-carrier protein]; Acetoacetyl-[acp]; Butyryl-[acp]; 3-Oxohexanoyl-[acp]; (3R)-3-Hydroxyhexanoyl-[acyl-carrier protein]; trans-Hex-2-enoyl-[acp]; Hexanoyl-[acp]; 3-Oxooctanoyl-[acp]; trans-Oct-2-enoyl-[acp]; Octanoyl-[acp]; 3-Oxodecanoyl-[acp]; trans-Dec-2-enoyl-[acp]; Decanoyl-[acp]; 3-Oxododecanoyl-[acp]; (3R)-3-Hydroxydodecanoyl-[acyl-carrier protein]; trans-Dodec-2-enoyl-[acp]; 3-Oxotetradecanoyl-[acp]; trans-Tetradec-2-enoyl-[acp]; Tetradecanoyl-[acp]; 3-Oxohexadecanoyl-[acp]; trans-Hexadec-2-enoyl-[acp]; Hexadecanoyl-[acp]; Octanoic acid; Tetradecanoic acid; (9Z)-Hexadecenoic acid; 3-Oxostearoyl-[acp]; (3R)-3-Hydroxyoctadecanoyl-[acyl-carrier protein]; (2E)-Octadecenoyl-[acp]; Hexadecenoyl-[acyl-carrier protein]; Long-chain acyl-[acyl-carrier protein]; n-7 Unsaturated acyl-[acyl-carrier protein]

The pathway described above: Fatty acid biosynthesis - Paenibacillus urinalis
KEGG pathway pui00061
Class: Metabolism > Lipid metabolism

[Modules complete in this genome]
  beta-Oxidation, acyl-CoA synthesis (M00086)
  Fatty acid biosynthesis, initiation (M00082)
  Fatty acid biosynthesis, elongation (M00083)

[Related pathways]
  Citrate cycle (TCA cycle); Fatty acid elongation; Fatty acid degradation; beta-Alanine metabolism; Glycerolipid metabolism; Glycerophospholipid metabolism; Pyruvate metabolism; Lipoic acid metabolism
